Energy Metabolism in Rhodobacter aestuarii DSM 19945
Subsystem of EMBL GEMs Rhodobacter aestuarii DSM 19945, a genome-scale metabolic model of Rhodobacter aestuarii DSM 19945. It holds 6 reactions and 11 genes.
The model file names no subsystems; reactions are grouped by the subsystem or pathway that their identifiers have in BiGG, VMH, KEGG or MetaCyc, so a group may be only a fragment of its pathway.

1. Quinon:iron(III) oxidoreductase (FERIRDe)
   2 Fe3+ [extracellular space] + Ubiquinol [cytosol] → 2 Fe2+ [extracellular space] + 2 H+ [extracellular space] + Ubiquinone [cytosol]

2. NADH dehydrogenase (NADHDH)
   3 H+ [cytosol] + NADH [cytosol] + Ubiquinone [cytosol] → NAD+ [cytosol] + 2 H+ [extracellular space] + Ubiquinol [cytosol]
   Genes: WP_076484553.1 or WP_076484554.1 or WP_076484555.1 or WP_076484780.1 or WP_083951990.1 or WP_083952039.1

3. Cytochrome-c oxidase (2 protons translocated) periplasm (CYOO2pp), EC 1.9.3.1
   4 H+ [cytosol] + 0.5 O2 [cytosol] + 2 Ferrocytochrome C [cytosol] → H2O [cytosol] + 2 H+ [periplasm] + 2 Ferricytochrome c [cytosol]

4. Cytochrome b Cytochrome c electron transfer (CYTBCYTC)
   Ferrocytochrome c C42H53FeN8O6S2 + Ferricytochrome c ⇌ Ferricytochrome b + Ferrocytochrome C  (cytosol)
   Genes: WP_076483384.1

5. Cytochrome b Menaquinone oxidoreductase (CYTBMQOR2pp)
   Menaquinol 8 [cytosol] + 2 Ferricytochrome b [cytosol] → Menaquinone 8 [cytosol] + 2 H+ [periplasm] + 2 Ferrocytochrome c C42H53FeN8O6S2 [cytosol]
   Genes: WP_076483540.1

6. Hydrogenase (menaquinone8: 2 protons) (HYD2)
   2 H+ [cytosol] + H2 [cytosol] + Menaquinone 8 [cytosol] → Menaquinol 8 [cytosol] + 2 H+ [extracellular space]
   Genes: WP_076484141.1 and WP_076484142.1 and WP_076484143.1